Pyridoxal 5'-phosphate salvage in Luteibaculum oceani

Class: Cofactor metabolism. Proteins placed by automatic annotation (unreviewed entries).

Sub-pathway: pyridoxal 5'-phosphate from pyridoxine 5'-phosphate
Step 1 of 1: pyridoxal 5'-phosphate synthase (EC 1.4.3.5). Genes: pdxH (FRX97_11380, A0A5C6UVF5)
  pyridoxine 5'-phosphate + O2 = pyridoxal 5'-phosphate + H2O2 [RHEA:15149]
  pyridoxamine 5'-phosphate + O2 + H2O = pyridoxal 5'-phosphate + H2O2 + NH4(+) [RHEA:15817]
